Organism: Beta vulgaris
Source: MapMan bin assignment (PLAZA 5.0)

Genes assigned to this bin (1):
- EL10Ac5g10484

MapMan bin: Coenzyme metabolism > prenylquinone biosynthesis > plastoquinone biosynthesis > MSBQ-methyltransferase (APG1)
Identifier: 7.8.4.2
Parent bin: Coenzyme metabolism > prenylquinone biosynthesis > plastoquinone biosynthesis
